Organism: Colwellia psychrerythraea. Proteins placed by automatic annotation (unreviewed entries).

Member: acyl phosphate:glycerol-3-phosphate acyltransferase (EC 2.3.1.275). Genes: plsY (ND2E_1185, A0A099L0J9)
  an acyl phosphate + sn-glycerol 3-phosphate = a 1-acyl-sn-glycero-3-phosphate + phosphate [RHEA:34075]
Member: phosphate acyltransferase (EC 2.3.1.274). Genes: plsX (ND2E_3620, A0A099KH03)
  a fatty acyl-[ACP] + phosphate = an acyl phosphate + holo-[ACP] [RHEA:42292]

Pathway: phospholipid metabolism (lipid metabolism) in Colwellia psychrerythraea.
